Vesicle trafficking > Golgi-ER retrograde trafficking > Coat protein I (COPI) coatomer machinery > coat protein complex > cargo adaptor F-subcomplex > subunit gamma
Aquilegia oxysepala, MapMan bin assignment (PLAZA 5.0)

Identifier: 22.2.1.1.4.2
Parent bin: Vesicle trafficking > Golgi-ER retrograde trafficking > Coat protein I (COPI) coatomer machinery > coat protein complex > cargo adaptor F-subcomplex

Genes assigned to this bin (1):
- Aqoxy5G01658
